Pathway: Biosynthesis of various plant secondary metabolites - Lelliottia sp. WB101
KEGG pathway lew00999
Organism: Lelliottia sp. WB101 (Prokaryotes > Bacteria > Enterobacteria > Lelliottia)
The steps and any description are KEGG's general ones. This genome's genes are matched to them by orthology.
Class: Metabolism > Biosynthesis of other secondary metabolites

Reactions:
- L-Methionine => S-Adenosyl-L-methionine. Orthophosphate + Diphosphate + S-Adenosyl-L-methionine <=> ATP + L-Methionine + H2O (R00177, EC 2.5.1.6). Catalysed by S-adenosylmethionine synthetase: metK (DAI21_08755).
- cis-beta-D-Glucosyl-2-hydroxycinnamate => cis-2-Hydroxycinnamate. cis-beta-D-Glucosyl-2-hydroxycinnamate + H2O <=> cis-2-Hydroxycinnamate + D-Glucose (R04998, EC 3.2.1.21). Catalysed by beta-glucosidase: DAI21_12450.
- 3-Dehydroshikimate => 3,5-Dehydroshikimate. 3-Dehydroshikimate + NADP+ <=> 3,5-Dehydroshikimate + NADPH + H+ (R12885, EC 1.1.1.25). Catalysed by shikimate dehydrogenase: DAI21_06765.
